Galactose metabolism in Edwardsiella tarda EIB202
Subsystem of AGORA2 Edwardsiella tarda EIB202, a genome-scale metabolic model of Edwardsiella tarda EIB202, version 2.01. It holds 9 reactions and 16 genes.

1. 2-dehydro-3-deoxy-6-phosphogalactonate aldolase (DDPGALA), EC 4.1.2.21
   2-Dehydro-3-deoxy-D-galactonate 6-phosphate ⇌ Glyceraldehyde 3-phosphate + Pyruvate  (cytosol)
   Genes: ETAE_RS02200
   MetaNetX MNXR55208

2. Tagatose-bisphosphate aldolase (TGBPA), EC 4.1.2.40
   D-Tagatose 1,6-biphosphate ⇌ Dihydroxyacetone phosphate + Glyceraldehyde 3-phosphate  (cytosol)
   Genes: ETAE_RS11680
   MetaNetX MNXR51075

3. UTP-Glucose-1-Phosphate Uridylyltransferase (GALU), EC 2.7.7.9
   D-Glucose 1-phosphate + H+ + UTP ⇌ Diphosphate + UDPglucose  (cytosol)
   Genes: L1P05_RS05860 or ETAE_RS05675 or ETAE_RS07095 or galU
   MetaNetX MNXR69105

4. UDPglucose 4-Epimerase (UDPG4E), EC 5.1.3.2
   UDPglucose ⇌ UDP-D-galactose(2-)  (cytosol)
   Genes: ETAE_RS05680 or ETAE_RS11855 or galE
   KEGG R00291; MetaNetX MNXR105057

5. Galactose-1-Phosphate Uridylyltransferase (GALT), EC 2.7.7.10, 2.7.7.64
   D-galactopyranose 1-phosphate + H+ + UTP ⇌ Diphosphate + UDP-D-galactose(2-)  (cytosol)
   Genes: galT or ETAE_RS11860
   Rhea 14212; KEGG R00502; MetaNetX MNXR100014

6. 3-Ketolactose galactohydrolase (KLGH)
   3-Ketolactose + H2O ⇌ 3-Keto-beta-D-galactose + beta D-glucose  (cytosol)
   Genes: L1P05_RS09400

7. b-galactosidase (LACZ), EC 3.2.1.23
   H2O + Lactose → D-Galactose + D-glucose  (cytosol)
   Genes: L1P05_RS09400 or L1P05_RS09400
   MetaNetX MNXR93705

8. Galactokinase (GALK), EC 2.7.1.6
   ATP + D-Galactose → ADP + D-galactopyranose 1-phosphate + H+  (cytosol)
   Genes: ETAE_RS11865 or galK
   MetaNetX MNXR32659

9. 1,4-Lactone hydroxyacylhydrolase (LHAH)
   1,4-Lactone + H2O ⇌ 4-Hydroxyacid + H+  (cytosol)
   Genes: pth or arfB